# Biosynthesis of 12-, 14- and 16-membered macrolides - Streptomyces liangshanensis
KEGG pathway slia00522
Organism: Streptomyces liangshanensis (Prokaryotes > Bacteria > Actinomycetota > Streptomyces)
Derived from the reference map by orthology, which does not show that the pathway is active here.
Class: Metabolism > Metabolism of terpenoids and polyketides

## Reactions
Malonyl-CoA + Methylmalonyl-CoA => 8,8a-Deoxyoleandolide. Malonyl-CoA + 6 Methylmalonyl-CoA + 6 NADPH + 6 H+ <=> 8,8a-Deoxyoleandolide + 7 CoA + 7 CO2 + H2O + 6 NADP+ (R06453). Catalysed by 8,8a-deoxyoleandolide synthase 2: HA039_05740.
